A KEGG organism pathway
Organism: Leucobacter coleopterorum (Prokaryotes > Bacteria > Actinomycetota > Leucobacter)
Derived from the reference map by orthology, which does not show that the pathway is active here.
Only part of this genome's gene assignments is listed here.

[Reaction sequence 1 (genes listed for only part of it)]
1. Pyruvate => (S)-2-Acetolactate. (S)-2-Acetolactate + CO2 <=> 2 Pyruvate (R00226, EC 2.2.1.6). Catalysed by acetolactate synthase I/III small subunit: ilvN (G7066_09920).
2. (S)-2-Acetolactate <=> 3-Hydroxy-3-methyl-2-oxobutanoic acid (R05071, EC 1.1.1.86). Catalysed by ketol-acid reductoisomerase: ilvC (G7066_09915).
3. 3-Hydroxy-3-methyl-2-oxobutanoic acid <=> (R)-2,3-Dihydroxy-3-methylbutanoate. (R)-2,3-Dihydroxy-3-methylbutanoate + NADP+ <=> 3-Hydroxy-3-methyl-2-oxobutanoic acid + NADPH + H+ (R04440, EC 1.1.1.86). Catalysed by ketol-acid reductoisomerase: ilvC.
- Alternative to steps 2-3: (S)-2-Acetolactate => (R)-2,3-Dihydroxy-3-methylbutanoate. (R)-2,3-Dihydroxy-3-methylbutanoate + NADP+ <=> (S)-2-Acetolactate + NADPH + H+ (R04439, EC 1.1.1.86). Catalysed by ketol-acid reductoisomerase: ilvC.
4. (R)-2,3-Dihydroxy-3-methylbutanoate => 3-Methyl-2-oxobutanoic acid. Reaction R04441.
5. 3-Methyl-2-oxobutanoic acid => L-Valine. L-Valine + 2-Oxoglutarate <=> 3-Methyl-2-oxobutanoic acid + L-Glutamate (R01214, EC 2.6.1.42). Catalysed by branched-chain amino acid aminotransferase: G7066_05830.
6. New starting compound: 2-Oxobutanoate => (S)-2-Aceto-2-hydroxybutanoate. Pyruvate + 2-Oxobutanoate <=> (S)-2-Aceto-2-hydroxybutanoate + CO2 (R08648, EC 2.2.1.6). Catalysed by acetolactate synthase I/III small subunit: ilvN.
7. (S)-2-Aceto-2-hydroxybutanoate <=> (R)-3-Hydroxy-3-methyl-2-oxopentanoate (R05069, EC 1.1.1.86). Catalysed by ketol-acid reductoisomerase: ilvC.
8. (R)-3-Hydroxy-3-methyl-2-oxopentanoate <=> (R)-2,3-Dihydroxy-3-methylpentanoate. (R)-2,3-Dihydroxy-3-methylpentanoate + NADP+ <=> (R)-3-Hydroxy-3-methyl-2-oxopentanoate + NADPH + H+ (R05068, EC 1.1.1.86). Catalysed by ketol-acid reductoisomerase: ilvC.
9. (R)-2,3-Dihydroxy-3-methylpentanoate => (S)-3-Methyl-2-oxopentanoic acid. Reaction R05070.
10. (S)-3-Methyl-2-oxopentanoic acid => L-Isoleucine. L-Isoleucine + 2-Oxoglutarate <=> (S)-3-Methyl-2-oxopentanoic acid + L-Glutamate (R02199, EC 2.6.1.42). Catalysed by branched-chain amino acid aminotransferase: G7066_05830.

[Further reactions]
- (R)-2-Methylmalate => 2-Methylmaleate. (R)-2-Methylmalate <=> 2-Methylmaleate + H2O (R03896, EC 4.2.1.35). Catalysed by 3-isopropylmalate/(R)-2-methylmalate dehydratase small subunit: leuD (G7066_08320).
- 2-Methylmaleate => D-erythro-3-Methylmalate. 2-Methylmaleate + H2O <=> D-erythro-3-Methylmalate (R03898, EC 4.2.1.35). Catalysed by 3-isopropylmalate/(R)-2-methylmalate dehydratase small subunit: leuD.
- alpha-Isopropylmalate <=> 2-Isopropylmaleate. alpha-Isopropylmalate <=> 2-Isopropylmaleate + H2O (R03968, EC 4.2.1.33). Catalysed by 3-isopropylmalate/(R)-2-methylmalate dehydratase small subunit: leuD.
- (2R,3S)-3-Isopropylmalate <=> 2-Isopropylmaleate. (2R,3S)-3-Isopropylmalate <=> 2-Isopropylmaleate + H2O (R04001, EC 4.2.1.33). Catalysed by 3-isopropylmalate/(R)-2-methylmalate dehydratase small subunit: leuD.
- L-Leucine <=> 4-Methyl-2-oxopentanoate. L-Leucine + 2-Oxoglutarate <=> 4-Methyl-2-oxopentanoate + L-Glutamate (R01090, EC 2.6.1.42). Catalysed by branched-chain amino acid aminotransferase: G7066_05830.

The pathway described above: Valine, leucine and isoleucine biosynthesis - Leucobacter coleopterorum
KEGG pathway leb00290
Class: Metabolism > Amino acid metabolism
